EMBL GEMs Pelobacter propionicus DSM 2379: Citric Acid Cycle
Organism: Pelobacter propionicus DSM 2379
9 reactions and 13 genes.
The model file names no subsystems; reactions are grouped by the subsystem or pathway that their identifiers have in BiGG, VMH, KEGG or MetaCyc, so a group may be only a fragment of its pathway.

1. Fumarase (FUM), EC 4.2.1.2
   Fumarate + H2O ⇌ L-Malate  (cytosol)
   Genes: WP_011734691.1

2. Malate dehydrogenase (MDH), EC 1.1.1.37
   L-Malate + NAD+ ⇌ H+ + NADH + Oxaloacetate  (cytosol)
   Genes: WP_011736190.1 or WP_011736206.1

3. Citrate synthase (CS), EC 2.3.3.3
   Acetyl-CoA + H2O + Oxaloacetate → Citrate + CoA + H+  (cytosol)
   Genes: WP_011735060.1

4. Aconitase (half-reaction A, Citrate hydro-lyase) (ACONTa), EC 4.2.1.3
   Citrate ⇌ Cis-Aconitate + H2O  (cytosol)
   Genes: WP_011735582.1

5. Aconitase (half-reaction B, Isocitrate hydro-lyase) (ACONTb), EC 4.2.1.3
   Cis-Aconitate + H2O ⇌ Isocitrate  (cytosol)
   Genes: WP_011735582.1

6. Isocitrate dehydrogenase (NADP) (ICDHyr), EC 1.1.1.42
   Isocitrate + NADP+ ⇌ 2-Oxoglutarate + CO2 + NADPH  (cytosol)
   Genes: WP_011734398.1

7. Ferredoxin oxidoreductase (OOR2)
   2-Oxoglutarate + CoA + Ferredoxin (oxidized form 4:2) → CO2 + H+ + Succinyl-CoA + Ferredoxin (reduced form 4:2)  (cytosol)
   Genes: WP_011734492.1 and WP_011734493.1

8. Succinyl-CoA synthetase (ADP-forming) (SUCOAS), EC 6.2.1.5
   ATP + CoA + Succinate ⇌ ADP + Phosphate + Succinyl-CoA  (cytosol)
   Genes: WP_011735604.1 and WP_011735605.1

9. Citrate lyase (CITL), EC 4.1.3.6
   Citrate → Acetate + Oxaloacetate  (cytosol)
   Genes: WP_011735013.1 and WP_011735014.1 and WP_011735016.1